Nutrient uptake > phosphorus assimilation > phosphate signalling
Miscanthus sinensis, MapMan bin assignment (PLAZA 5.0)

Identifier: 25.3.1
Parent bin: Nutrient uptake > phosphorus assimilation
Child terms with annotated genes: Nutrient uptake > phosphorus assimilation > phosphate signalling > transcription factor (PHR1) (4); Nutrient uptake > phosphorus assimilation > phosphate signalling > regulatory protein (SPX) (12)

Nutrient uptake > phosphorus assimilation > phosphate signalling > transcription factor (PHR1) (4):
Misin01G365500, Misin02G341500, Misin03G104500, Misin04G116500

Nutrient uptake > phosphorus assimilation > phosphate signalling > regulatory protein (SPX) (12):
- Misin01G021200
- Misin01G234300
- Misin01G323300
- Misin02G001400
- Misin02G227400
- Misin02G313200
- Misin05G164400
- Misin06G157500
- Misin07G084000
- Misin08G090200
- Misin18G183300
- Misin19G176800
